acrylonitrile degradation I in Enterocloster clostridioformis
Subsystem of YL32 (AGStecher/OMM12-Resource), a genome-scale metabolic model of Enterocloster clostridioformis. It holds 8 reactions and 1 gene.

1. Acetamide amidohydrolase (rxn00231_c0), EC 3.5.1.4
   H2O + Acetamide -> NH3 + Acetate  (cytosol)
   Genes: QQQ99284_1

2. 2-phenylacetamide amidohydrolase (rxn01843_c0), EC 3.5.1.4
   H2O + H+ + 2-Phenylacetamide -> NH3 + PACT  (cytosol)
   Genes: QQQ99284_1

3. Indole-3-acetamide amidohydrolase (rxn02222_c0), EC 3.5.1.4
   H2O + Indole-3-acetamide -> NH3 + Indoleacetate  (cytosol)
   Genes: QQQ99284_1

4. 4-Guanidinobutanamide amidohydrolase (rxn02275_c0), EC 3.5.1.4
   H2O + 4-Guanidinobutanamide -> NH3 + 4-Guanidinobutanoate  (cytosol)
   Genes: QQQ99284_1

5. AMID5 (rxn03839_c0), EC 3.5.1.4
   H2O + Acrylamide -> NH3 + Acrylate  (cytosol)
   Genes: QQQ99284_1

6. Acylamide aminohydrolase (rxn03869_c0), EC 3.5.1.4
   H2O + Benzamide -> NH3 + Benzoate  (cytosol)
   Genes: QQQ99284_1

7. Monocarboxylic acid amide amidohydrolase (rxn06522_c0), EC 3.5.1.4
   H2O + Monocarboxylic acid amide -> NH3 + Carboxylic acid  (cytosol)
   Genes: QQQ99284_1

8. Nicotinamidase (rxn38279_c0), EC 3.5.1.4
   H2O + Nicotinamide -> NH3 + Niacin  (cytosol)
   Genes: QQQ99284_1